Enterobactin biosynthesis in Pseudomonas putida KT2440

Class: Siderophore biosynthesis. Proteins placed by automatic annotation (unreviewed entries).

Member. Genes: PP_1183 (Q88NM4)
  apo-[peptidyl-carrier protein] + CoA = holo-[peptidyl-carrier protein] + adenosine 3',5'-bisphosphate + H(+) [RHEA:46228]
  apo-[aryl-carrier protein] + CoA = holo-[aryl-carrier protein] + adenosine 3',5'-bisphosphate + H(+) [RHEA:48404]
